# Arginine and proline metabolism - Dactylosporangium roseum
KEGG pathway dros00330
Organism: Dactylosporangium roseum (Prokaryotes > Bacteria > Actinomycetota > Dactylosporangium)
Derived from the reference map by orthology, which does not show that the pathway is active here.
Only part of this genome's gene assignments is listed here.
Class: Metabolism > Amino acid metabolism

[Proline metabolism (module M00972, complete in this genome)]
Step 1: L-Ornithine <=> L-Glutamate 5-semialdehyde. L-Ornithine + 2-Oxoglutarate <=> L-Glutamate 5-semialdehyde + L-Glutamate (R00667, EC 2.6.1.13). Catalysed by ornithine--oxo-acid transaminase: rocD (Drose_30500).
Step 2: L-Glutamate 5-semialdehyde <=> (S)-1-Pyrroline-5-carboxylate. L-Glutamate 5-semialdehyde <=> (S)-1-Pyrroline-5-carboxylate + H2O (R03314). Non-enzymatic.
Step 3: (S)-1-Pyrroline-5-carboxylate <=> L-Proline. L-Proline + NAD+ <=> (S)-1-Pyrroline-5-carboxylate + NADH + H+ (R01248, EC 1.5.1.2). Catalysed by pyrroline-5-carboxylate reductase: proC (Drose_29720). Alternatively: L-Proline + NADP+ <=> (S)-1-Pyrroline-5-carboxylate + NADPH + H+ (R01251, EC 1.5.1.2). Catalysed by pyrroline-5-carboxylate reductase: proC.
Step 4: L-Proline => (S)-1-Pyrroline-5-carboxylate. Reaction R01253.

[Further reactions]
S-Adenosylmethioninamine + Putrescine => Spermidine. S-Adenosylmethioninamine + Putrescine <=> 5'-Methylthioadenosine + Spermidine (R01920, EC 2.5.1.16). Catalysed by spermidine synthase: Drose_18140.
N4-Acetylaminobutanal => 4-Acetamidobutanoate. N4-Acetylaminobutanal + NAD+ + H2O <=> 4-Acetamidobutanoate + NADH + H+ (R05050, EC 1.2.1.3). Catalysed by aldehyde dehydrogenase (NAD+): Drose_04585, Drose_13855, Drose_25450, Drose_28265.
L-Glutamate 5-semialdehyde => L-Glutamate. L-Glutamate 5-semialdehyde + NADP+ + H2O <=> L-Glutamate + NADPH + H+ (R13148, EC 1.2.1.88). Catalysed by 1-pyrroline-5-carboxylate dehydrogenase: pruA (Drose_13085), pruA (Drose_32885).
L-Arginine => L-Ornithine. L-Arginine + 2 H2O <=> L-Ornithine + CO2 + 2 Ammonia (R13308, EC 3.5.3.27). Catalysed by arginine dihydrolase: Drose_00545, Drose_18595.
4-Aminobutyraldehyde => 4-Aminobutanoate. 4-Aminobutyraldehyde + NADP+ + H2O <=> 4-Aminobutanoate + NADPH + H+ (R01986, EC 1.2.1.3). Catalysed by aldehyde dehydrogenase (NAD+): Drose_04585, Drose_13855, Drose_25450, Drose_28265.
4-Aminobutyraldehyde => 4-Aminobutanoate. 4-Aminobutyraldehyde + NAD+ + H2O <=> 4-Aminobutanoate + NADH + H+ (R02549, EC 1.2.1.3). Catalysed by aldehyde dehydrogenase (NAD+): Drose_04585, Drose_13855, Drose_25450, Drose_28265.
L-Glutamate 5-semialdehyde => L-Glutamate. L-Glutamate 5-semialdehyde + NAD+ + H2O <=> L-Glutamate + NADH + H+ (R00245, EC 1.2.1.88). Catalysed by 1-pyrroline-5-carboxylate dehydrogenase: pruA.
(S)-1-Pyrroline-5-carboxylate => L-Glutamate. (S)-1-Pyrroline-5-carboxylate + NAD+ + 2 H2O <=> L-Glutamate + NADH + H+ (R00707, EC 1.2.1.88). Catalysed by 1-pyrroline-5-carboxylate dehydrogenase: pruA.
L-1-Pyrroline-3-hydroxy-5-carboxylate => Hydroxyproline. Hydroxyproline + NAD+ <=> L-1-Pyrroline-3-hydroxy-5-carboxylate + NADH + H+ (R03291, EC 1.5.1.2). Catalysed by pyrroline-5-carboxylate reductase: proC.
L-1-Pyrroline-3-hydroxy-5-carboxylate => Hydroxyproline. Hydroxyproline + NADP+ <=> L-1-Pyrroline-3-hydroxy-5-carboxylate + NADPH + H+ (R03293, EC 1.5.1.2). Catalysed by pyrroline-5-carboxylate reductase: proC.
L-4-Hydroxyglutamate semialdehyde => L-erythro-4-Hydroxyglutamate. L-erythro-4-Hydroxyglutamate + NADH + H+ <=> L-4-Hydroxyglutamate semialdehyde + NAD+ + H2O (R05051, EC 1.2.1.88). Catalysed by 1-pyrroline-5-carboxylate dehydrogenase: pruA.
L-erythro-4-Hydroxyglutamate => (4R)-4-Hydroxy-2-oxoglutarate. L-erythro-4-Hydroxyglutamate + 2-Oxoglutarate <=> (4R)-4-Hydroxy-2-oxoglutarate + L-Glutamate (R05052, EC 2.6.1.1). Catalysed by aspartate aminotransferase: Drose_24850.
L-1-Pyrroline-3-hydroxy-5-carboxylate => L-erythro-4-Hydroxyglutamate. L-1-Pyrroline-3-hydroxy-5-carboxylate + NAD+ + 2 H2O <=> L-erythro-4-Hydroxyglutamate + NADH + H+ (R04444, EC 1.2.1.88). Catalysed by 1-pyrroline-5-carboxylate dehydrogenase: pruA.
L-1-Pyrroline-3-hydroxy-5-carboxylate => L-erythro-4-Hydroxyglutamate. L-1-Pyrroline-3-hydroxy-5-carboxylate + NADP+ + 2 H2O <=> L-erythro-4-Hydroxyglutamate + NADPH + H+ (R04445, EC 1.2.1.88). Catalysed by 1-pyrroline-5-carboxylate dehydrogenase: pruA.
D-Proline => 1-Pyrroline-2-carboxylate. D-Proline + Oxygen <=> 1-Pyrroline-2-carboxylate + Hydrogen peroxide (R02894, EC 1.4.3.3). Catalysed by D-amino-acid oxidase: Drose_07775.

[Modules complete in this genome]
Proline biosynthesis, glutamate => proline (M00015)
Proline metabolism (M00972)
